Pathway: Cell cycle - Caulobacter - Aquidulcibacter paucihalophilus
KEGG pathway apah04112
Organism: Aquidulcibacter paucihalophilus (Prokaryotes > Bacteria > Alphaproteobacteria > Aquidulcibacter)
Derived from the reference map by orthology, which does not show that the pathway is active here.
Class: Cellular Processes > Cell growth and death

Cell cycle progression of Caulobacter crescentus is implemented by an elaborate transcriptional regulatory network. During the life cycle, Caulobacter divides asymmetrically producing two distinct cell types with specialized development programs. The sessile stalked cell immediately initiates a new round of division cycle, whereas the motile swarmer cell remains in the G1 phase for a defined interval before differentiating into the stalked cell and entering into the S phase. The division process is centered around three master regulator proteins, DnaA, GcrA, and CtrA. DnaA and GcrA together drive the synthesis of proteins needed to complete DNA replication. CtrA controls the transcription of a diverse group of genes, which are required for essential morphological, metabolic, and cell cycle events.

## Interactions and regulation (reference wiring, genes placed by orthology)
* KB221_13700 [pleC] activates KB221_07745 [pleD] by phosphorylation.
* KB221_13700 [pleC] inhibits KB221_07740 [divK] by dephosphorylation.
* KB221_13700 [pleC] binds KB221_03890 [divJ].
* KB221_07740 [divK] inhibits KB221_03685 [cckA].
* KB221_03685 [cckA] activates KB221_03835 [chpT] by phosphorylation.
* KB221_03835 [chpT] activates KB221_03915 [ctrA] by phosphorylation.
* KB221_03835 [chpT] inhibits KB221_00130 [cpdR] by phosphorylation.
* KB221_03915 [ctrA] induces expression of KB221_07740 [divK], hfaA, hfaB, KB221_05505 [ftsQ], ftsZ, ftsA, ftsW, murG, KB221_12440 [ccrM], KB221_02290 [flp] group (KB221_02290 [flp], KB221_15105 [flp], KB221_15110 [flp], KB221_15115 [flp]) and KB221_07745 [pleD].
* KB221_03890 [divJ] activates KB221_07740 [divK] and KB221_07745 [pleD] by phosphorylation.
* dnaA induces expression of KB221_05790 [dnaB].
* lon inhibits KB221_12440 [ccrM].
* The complex of KB221_05935 [clpP] + clpX inhibits KB221_03915 [ctrA].
* The complex of KB221_05935 [clpP] + clpX inhibits KB221_00130 [cpdR].

## Genes
* lon (KB221_05955): endopeptidase La [K01338; EC 3.4.21.53]
* KB221_05935: ATP-dependent Clp protease proteolytic subunit [K01358; EC 3.4.21.92]
* dnaA (KB221_02830): chromosomal replication initiator protein DnaA [K02313]
* KB221_05790: replicative DNA helicase [K02314; EC 5.6.2.3]
* KB221_07745: PleD family two-component system response regulator [K02488; EC 2.7.7.65]
* murG (KB221_12500): undecaprenyldiphospho-muramoylpentapeptide beta-N-acetylglucosaminyltransferase [K02563; EC 2.4.1.227]
* KB221_02290: Flp family type IVb pilin [K02651]
* KB221_15105: Flp family type IVb pilin [K02651]
* KB221_15110: Flp family type IVb pilin [K02651]
* KB221_15115: Flp family type IVb pilin [K02651]
* ftsZ (KB221_05520): cell division protein FtsZ [K03531]
* clpX (KB221_05950): ATP-dependent Clp protease ATP-binding subunit ClpX [K03544]
* ftsW (KB221_12505): putative lipid II flippase FtsW [K03588; EC 2.4.99.28]
* KB221_05505: cell division protein FtsQ/DivIB [K03589]
* ftsA (KB221_05510): cell division protein FtsA [K03590]
* KB221_13700: ATP-binding protein [K07716; EC 2.7.13.3]
* KB221_03890: HAMP domain-containing sensor histidine kinase [K11357; EC 2.7.13.3]
* KB221_07740: response regulator [K11443]
* KB221_06880: M50 family metallopeptidase [K11749; EC 3.4.24.-]
* KB221_12440: site-specific DNA-methyltransferase [K13581; EC 2.1.1.72]
* KB221_03915: response regulator transcription factor [K13584]
* hfaA (KB221_05080): holdfast attachment protein HfaA [K13585]
* hfaA (KB221_13535): holdfast attachment protein HfaA [K13585]
* hfaB (KB221_05075): holdfast attachment protein HfaB [K13586]
* hfaB (KB221_13525): holdfast attachment protein HfaB [K13586]
* hfaB (KB221_13530): holdfast attachment protein HfaB [K13586]
* KB221_03685: response regulator [K13587; EC 2.7.13.3]
* KB221_03835: histidine phosphotransferase family protein [K13588]
* KB221_00130: response regulator [K13589]
* KB221_09605: diguanylate cyclase [K13591]
